2730922.3 (emmamglass/ProbioticsAndWomensHealth): Steroid degradation
Organism: Acinetobacter geminorum
4 reactions and 7 genes.
The model file names no subsystems; reactions are grouped by the subsystem or pathway that their identifiers have in BiGG, VMH, KEGG or MetaCyc, so a group may be only a fragment of its pathway.
The model names genes by KEGG entries, such as aqs:DKK66_00835. These are probably homologs, not this organism's own genes.

1. Androsta-1,4-Diene-3,17-Dione,Nadh:Oxygen Oxidoreductase (9Alpha-Hydroxylating), EC 1.14.13.142
   1,4-Androstadiene-3,17-dione + NADH + O2 + H+ -> 9alpha-Hydroxyandrosta-1,4-diene-3,17-dione + H2O + NAD  (cytosol)
   Genes: aqs:DKK66_00835

2. 3-Hydroxy-9,10-Secoandrosta-1,3,5(10)-Triene-9,17-Dione,Fmnh2:Oxygen Oxidoreductase, EC 1.14.14.12
   3-HSA + O2 + FMNH2 -> 3,4-Dihydroxy-9,10-secoandrosta-1,3,5(10)-triene-9,17-dione + H2O + FMN  (cytosol)
   Genes: cuh:BJN34_36040 or rdi:CMV14_16800 or bge:BC1002_4695 or pve:UC34_07050

3. Cholesterol:oxygen oxidoreductase, EC 1.1.3.6
   O2 + Cholesterol -> Cholestenone + H2O2  (cytosol)
   Genes: acd:AOLE_13685

4. 5-androstene-3,17-dione delta5-delta4-isomerase, EC 5.3.3.1
   5-Androstene-3,17-dione <-> Androstenedione  (cytosol)
   Genes: thu:AC731_018315